L-isoleucine biosynthesis in Prolixibacter bellariivorans

Class: Amino-acid biosynthesis. Proteins placed by automatic annotation (unreviewed entries).

Sub-pathway: L-isoleucine from 2-oxobutanoate
Step 1 of 4: acetolactate synthase (EC 2.2.1.6). Genes: ilvB (PbJCM13498_07020, A0A5M4AV65), ilvH (PbJCM13498_07010, A0A5M4AW16)
  2 pyruvate + H(+) = (2S)-2-acetolactate + CO2 [RHEA:25249]
Step 3 of 4: dihydroxy-acid dehydratase (EC 4.2.1.9). Genes: ilvD (PbJCM13498_07030, A0A5M4AV62)
  (2R,3R)-2,3-dihydroxy-3-methylpentanoate = (S)-3-methyl-2-oxopentanoate + H2O [RHEA:27694]
  (2R)-2,3-dihydroxy-3-methylbutanoate = 3-methyl-2-oxobutanoate + H2O [RHEA:24809]
Step 4 of 4: branched-chain-amino-acid transaminase (EC 2.6.1.42). Genes: PbJCM13498_15340 (A0A5M4AYE4)
  L-isoleucine + 2-oxoglutarate = (S)-3-methyl-2-oxopentanoate + L-glutamate [RHEA:24801]
  L-leucine + 2-oxoglutarate = 4-methyl-2-oxopentanoate + L-glutamate [RHEA:18321]
  L-valine + 2-oxoglutarate = 3-methyl-2-oxobutanoate + L-glutamate [RHEA:24813]

Not placed at a step:
Other members. Genes: PbJCM13498_07000 (A0A5M4AWL3)
